1931275.8 (emmamglass/ProbioticsAndWomensHealth), a genome-scale metabolic model of Neisseria dumasiana: subsystems with one or two reactions
The model file names no subsystems; reactions are grouped by the subsystem or pathway that their identifiers have in BiGG, VMH, KEGG or MetaCyc, so a group may be only a fragment of its pathway.
The model names genes by KEGG entries, such as nzo:SAMEA4504057_1557. These are probably homologs, not this organism's own genes.

Ascorbate and aldarate metabolism
1. D-Glucuronolactone:NAD+ oxidoreductase (rxn02122_c), EC 1.2.1.3
   Glucurone + 2 H2O + NAD <=> D-Glucarate + NADH + 3 H+  (cytosol)
   Genes: nzo:SAMEA4504057_1557 or nci:NCTC10296_00768

Naphthalene degradation
1. Alcohol:Nad+ Oxidoreductase (rxn31891_c), EC 1.1.1.1
   (2-Naphthyl)methanol + NAD <=> 2-Naphthaldehyde + NADH + H+  (cytosol)
   Genes: std:SPPN_10495 or nwe:SAMEA3174300_1246 or nsi:A6J88_04440
2. 1-Hydroxymethylnaphthalene:Nad+ Oxidoreductase (rxn04726_c), EC 1.1.1.1
   1-Naphthalenemethanol + NAD <=> 1-Naphthaldehyde + NADH + H+  (cytosol)
   Genes: std:SPPN_10495 or nwe:SAMEA3174300_1246 or nsi:A6J88_04440

Synthesis and degradation of ketone bodies
1. 3-Hydroxybutanoate:Nad+ Oxidoreductase, Glyoxysome (rxn34633_c), EC 1.1.1.30
   (R)-3-Hydroxybutanoate + NAD <=> NADH + H+ + Acetoacetate  (cytosol)
   Genes: sdo:SD1155_01660
2. Succinyl-Coa:Acetoacetate Coa-Transferase (rxn00290_c), EC 2.8.3.5
   Acetoacetate + Succinyl-CoA <=> Succinate + Acetoacetyl-CoA  (cytosol)
   Genes: bfv:C628_06315

Glycosphingolipid biosynthesis - ganglio series
1. N-Acetyl-D-galactosaminyl-(N-acetylneuraminyl)-D-galactosyl-D- glucosylceramide N-acetylhexosaminohydrolase (rxn15478_c), EC 3.2.1.52
   GM2 + H2O <=> N-Acetyl-beta-D-galactosamine + GM3  (cytosol)
   Genes: nzo:SAMEA4504057_2195 or koa:H3L93_07785 or gdj:Gdia_1396

pyruvate fermentation to acetate and lactate I
1. Pyruvate Dehydrogenase (rxn30418_c), EC 1.2.1.-, 1.2.1.M10, 1.2.4.1
   CoA + NAD + Pyruvate <=> Acetyl-CoA + NADH + CO2  (cytosol)
   Genes: buo:BRPE64_DCDS00160 or nzo:SAMEA4504057_0881 or nzo:SAMEA4504057_0882 or nzo:SAMEA4504057_0880 or nzo:SAMEA4504057_1371 or nwe:SAMEA3174300_0722 or nzo:SAMEA4504057_1173 or ppd:Ppro_1027 or gym:GYMC10_2402

unsaturated, even numbered fatty acid beta-oxidation
1. Atech2 (rxn32636_c), EC 4.2.1.119, 4.2.1.17, 4.2.1.55
   3-Hydroxybutanoyl-CoA <=> H2O + Crotonyl-CoA  (cytosol)
   Genes: dex:HWD60_13890

enterobacterial common antigen biosynthesis
1. Udp-N-Acetyl-D-Glucosamine:Undecaprenyl-Phosphate N-Acetyl-D-Glucosamine Phosphotransferase (rxn08040_c), EC 2.7.8.33
   UDP-N-acetylglucosamine + Undecaprenylphosphate <=> Undecaprenyl diphospho N-acetyl-glucosamine + UMP  (cytosol)
   Genes: gur:Gura_3046

cyanate degradation
1. Carbonic acid hydro-lyase (rxn37640_c), EC 4.2.1.1
   H2CO3 + H+ <=> H2O + CO2  (cytosol)
   Genes: scn:Solca_1877 or nzo:SAMEA4504057_0067 or nmj:NM96_07725

Sphingolipid metabolism
1. Digalactosylceramide galactohydrolase (rxn33707_c), EC 3.2.1.22
   Digalactosylceramide + H2O <=> beta D-Galactose + Cerebroside  (cytosol)
   Genes: ami:Amir_3796 or afs:AFR_29165
2. Sulfatide sulfohydrolase (rxn06798_c), EC 3.1.6.1, 3.1.6.8
   Sulfatide + H2O <=> Sulfate + H+ + Cerebroside  (cytosol)
   Genes: vir:X953_15095 or est:DN752_23060

Aminoacyl-tRNA biosynthesis
1. Glu-Trna(Gln):L-Glutamine Amido-Ligase(Adp-Forming) (rxn10534_c), EC 6.3.5.7
   Glu-tRNA(Gln) + H2O + ATP + L-Glutamine <=> Gln-tRNA(Gln) + ADP + Phosphate + L-Glutamate + H+  (cytosol)
   Genes: nci:NCTC10296_01547 or nci:NCTC10296_01551 or nzo:SAMEA4504057_1595
2. Asp-tRNA(Asn):L-glutamine amido-ligase (ADP-forming) (rxn11595_c), EC 6.3.5.6
   Asn-tRNA(Asn) + ADP + Phosphate + L-Glutamate + 2 H+ <=> Asp-tRNA(Asn) + H2O + ATP + L-Glutamine  (cytosol)
   Genes: nci:NCTC10296_01547 or nci:NCTC10296_01551 or nzo:SAMEA4504057_1595

superpathway of cytosolic glycolysis (plants), pyruvate dehydrogenase and TCA cycle
1. 2-Oxoglutarate dehydrogenase complex (rxn17745_c), EC 1.2.1.M9, 1.2.4.2, 1.8.1.4
   NAD + CoA + 2-Oxoglutarate <=> NADH + CO2 + Succinyl-CoA  (cytosol)
   Genes: nzo:SAMEA4504057_0882 or nzo:SAMEA4504057_1371 or nwe:SAMEA3174300_0722 or nzo:SAMEA4504057_1173 or nzo:SAMEA4504057_1171 or nzo:SAMEA4504057_1170

Kdo transfer to lipid IVA III (Chlamydia)
1. Cmp-3-Deoxy-D-Manno-Oct-2-Ulosonate:(Kdo)2-Lipid Iva 3-Deoxy-D-Manno-Oct-2-Ulosonate Transferase [(2->8) Glycosidic Bond-Forming] (rxn16607_c), EC 2.4.99.14
   CMP-KDO + kdo2-lipid iva <=> Kdo3-lipid IVA + CMP + H+  (cytosol)
   Genes: nzo:SAMEA4504057_0265 or hor:Hore_18890 or hhl:Halha_2401

Geraniol degradation
1. 3-methylcrotonyl-CoA:acetyl-CoA C-acyltransferase (rxn07884_c), EC 2.3.1.-, 2.3.1.16
   5-Methyl-3-oxo-4-hexenoyl-CoA + CoA <=> Acetyl-CoA + Dimethylacryloyl-CoA  (cytosol)
   Genes: nci:NCTC10296_00757
2. 7-methyl-3-oxo-6-octenoyl-CoA:acetyl-CoA C-acyltransferase (rxn07880_c), EC 2.3.1.-, 2.3.1.16
   7-Methyl-3-oxo-6-octenoyl-CoA + CoA <=> 5-Methylhex-4-enoyl-CoA + Acetyl-CoA  (cytosol)
   Genes: nci:NCTC10296_00757

Ethylbenzene degradation
1. R05506 (rxn33363_c), EC 2.3.1.-, 2.3.1.16
   Benzoyl acetyl-CoA + CoA <=> Benzoyl-CoA + Acetyl-CoA  (cytosol)
   Genes: nci:NCTC10296_00757

superpathway of seleno-compound metabolism
1. O3-Acetyl-L-serine acetate-lyase (adding hydrogen sulfide) (rxn35480_c), EC 2.5.1.47
   O-Acetyl-L-serine + Selenide <=> Selenocysteine + Acetate  (cytosol)
   Genes: nzo:SAMEA4504057_1438 or pfla:Pflav_073950

Biosynthesis of type II polyketide backbone
1. R09265 (rxn16125_c), EC 4.2.1.-
   7,9,12-Octaketide intermediate 2 <=> 7,9,12-Octaketide intermediate 3 + 2 H2O  (cytosol)
   Genes: ssyi:EKG83_32185

Carbon fixation in photosynthetic organisms
1. Transketolase, Putative (rxn31366_c), EC 2.2.1.1
   D-fructose-6-phosphate + Glyceraldehyde3-phosphate <=> D-Xylulose5-phosphate + D-Erythrose4-phosphate  (cytosol)
   Genes: nzo:SAMEA4504057_1422
2. Sedoheptulose 1,7-Bisphosphate D-Glyceraldehyde-3-Phosphate-Lyase (rxn31868_c), EC 4.1.2.-, 4.1.2.13
   D-Erythrose4-phosphate + Glycerone-phosphate <=> Sedoheptulose 1,7-bisphosphate  (cytosol)
   Genes: nzo:SAMEA4504057_2123

N-Glycan biosynthesis
1. GDPmannose:dolichyl-phosphate O-beta-D-mannosyltransferase (rxn05918_c), EC 2.4.1.83
   Dolichyl phosphate + H+ + GDP-mannose <=> Dolichyl phosphate D-mannose + GDP  (cytosol)
   Genes: flh:EJ997_03475

Steroid hormone biosynthesis
1. Estrone 3-sulfate sulfohydrolase (rxn02798_c), EC 3.1.6.1, 3.1.6.2
   Estrone 3-sulfate + H2O => Estrone + Sulfate + H+  (cytosol)
   Genes: vir:X953_15095

Lipoic acid metabolism
1. octanoyl-[acp]:protein N6-octanoyltransferase (rxn07580_c), EC 2.3.1.181
   Apoprotein + Octanoyl-ACP <=> Protein N6-(octanoyl)lysine + H+ + ACP  (cytosol)
   Genes: nwe:SAMEA3174300_0935

Biosynthesis of ansamycins
1. rxn04448 (rxn04448_c), EC 4.2.1.144
   AminoDHS => AHBA + H2O + H+  (cytosol)
   Genes: ccz:CCALI_00632
2. 1-deoxy-1-imino-D-erythrose 4-phosphate synthase (rxn38499_c), EC 2.2.1.1
   Aminofructose 6-phosphate + ribose-5-phosphate <=> Iminoerythrose 4-phosphate + Sedoheptulose7-phosphate  (cytosol)
   Genes: nzo:SAMEA4504057_1422

molybdenum cofactor biosynthesis
1. ATP:molybdopterin adenylyltransferase (rxn16574_c), EC 2.7.7.75
   Molybdopterin + ATP <=> 5'-O-{[({[(5aR,8R,9aR)-2-amino-4-oxo-6-sulfanyl-7-sulfido-3,5,5a,8,9a,10-hexahydro-4H-pyrano[3,2-g]pteridin-8-yl]methoxy}phosphinato)oxy]phosphinato}adenosine + PPi  (cytosol)
   Genes: nzo:SAMEA4504057_0295 or rpne:NCTC8284_03738
2. Adenylyl-Molybdopterin:Molybdate Molybdate Transferase (Amp-Forming) (rxn16583_c), EC 2.10.1.1
   Molybdate + 5'-O-{[({[(5aR,8R,9aR)-2-amino-4-oxo-6-sulfanyl-7-sulfido-3,5,5a,8,9a,10-hexahydro-4H-pyrano[3,2-g]pteridin-8-yl]methoxy}phosphinato)oxy]phosphinato}adenosine + H+ <=> Mo-molybdopterin + H2O + AMP  (cytosol)
   Genes: nzo:SAMEA4504057_1473 or iva:Isova_2221 or aai:AARI_04680 or jaz:YQ44_04480

D-Alanine metabolism
1. ALAR (rxn38030_c), EC 5.1.1.1
   L-Alanine <=> D-Alanine  (cytosol)
   Genes: nzo:SAMEA4504057_0800
2. ALAALAr (rxn38070_c), EC 6.3.2.4
   ATP + 2 D-Alanine => ADP + Phosphate + H+ + Ala-Ala  (cytosol)
   Genes: nzo:SAMEA4504057_0384 or gme:Gmet_0415

superpathway of (Kdo)2-lipid A biosynthesis
1. D-Arabinose-5-Phosphate Aldose-Ketose-Isomerase (rxn32044_c), EC 5.3.1.13
   D-Ribulose5-phosphate <=> D-Arabinose5-phosphate  (cytosol)
   Genes: nzo:SAMEA4504057_0596

mannosylfructose biosynthesis
1. GDP-mannose: D-fructose-6-phosphate 2-alpha-D-mannosyltransferase (rxn15878_c), EC 2.4.1.246
   GDP-mannose + 6-O-phosphonato-beta-D-fructofuranose <=> Mannosylfructose 6-phosphate + GDP  (cytosol)
   Genes: mmed:Mame_02236

dTDP-3-acetamido-alpha-D-fucose biosynthesis
1. acetyl-CoA:dTDP-3-amino-3,6-dideoxy-alpha-D-galactopyranose 3-N-acetyltransferase (rxn16713_c), EC 2.3.1.197
   dTDP-3-amino-3,6-dideoxy-alpha-D-galactopyranose + Acetyl-CoA => dTDP-3-N-acetyl-alpha-D-fucosamine + CoA + H+  (cytosol)
   Genes: ag:AAS55721

Butirosin and neomycin biosynthesis
1. FMNH2:NAD+ oxidoreductase (rxn03974_c), EC 1.5.1.-, 1.5.1.29, 1.5.1.39
   NAD + FMNH2 <=> NADH + FMN + H+  (cytosol)
   Genes: lje:BUE77_07795 or nzo:SAMEA4504057_1390 or nzo:SAMEA4504057_0425
2. FMN reductase (rxn13939_c), EC 1.5.1.-, 1.5.1.29, 1.5.1.38
   NADPH + FMN + H+ <=> NADP + FMNH2  (cytosol)
   Genes: nzo:SAMEA4504057_1390 or nzo:SAMEA4504057_0590

Biosynthesis of unsaturated fatty acids
1. rxn07573 (rxn07573_c), EC 1.1.1.-
   3-Oxostearoyl-CoA + NADPH + H+ <=> 3-Hydroxystearoyl-CoA + NADP  (cytosol)
   Genes: nzo:SAMEA4504057_1406 or nzo:SAMEA4504057_1817 or rhh:E0Z06_10280

glycerol degradation V
1. Phosphoenolpyruvate:glycerone phosphotransferase (rxn00745_c), EC 2.7.1.121
   Glycerone + Phosphoenolpyruvate => Pyruvate + Glycerone-phosphate  (cytosol)
   Genes: cqf:GBG65_15510

S-methyl-5'-thioadenosine degradation III
1. S-Methyl-5'-Thioinosine:Phosphate S-Methyl-5-Thio-Alpha-D-Ribosyl-Transferase (rxn16511_c), EC 2.4.2.44
   methylthioribose-1-phosphate + HYXN => 5'-Deoxy-5'-methylthioinosine + Phosphate  (cytosol)
   Genes: nzo:SAMEA4504057_0296

ribose phosphorylation
1. D-Ribose Pyranase (rxn11775_c), EC 5.-.-.-, 5.4.99.-, 5.4.99.62
   Ribose <=> beta-D-Ribofuranose  (cytosol)
   Genes: nci:NCTC10296_00929

Lysine degradation
1. glutarate-semialdehyde:NAD+ oxidoreductase (rxn01729_c), EC 1.2.1.20
   5-Oxopentanoate + H2O + NAD <=> Glutarate + NADH + 2 H+  (cytosol)
   Genes: nzo:SAMEA4504057_2063

Puromycin biosynthesis
1. rxn03943 (rxn03943_c), EC 2.-.-.-
   N-Acetyl-N6,N6,O-tridemethylpuromycin-5'-phosphate + S-Adenosyl-L-methionine => N-Acetyl-N6,O-didemethylpuromycin-5'-phosphate + S-Adenosyl-homocysteine + H+  (cytosol)
   Genes: ag:CAA63163
2. rxn03944 (rxn03944_c), EC 2.-.-.-
   S-Adenosyl-L-methionine + N-Acetyl-N6,O-didemethylpuromycin-5'-phosphate <=> N-Acetyl-O-demethylpuromycin-5'-phosphate + S-Adenosyl-homocysteine + H+  (cytosol)
   Genes: ag:CAA63163

Caprolactam degradation
1. epsilon-Caprolactone lactonohydrolase (rxn02663_c), EC 3.1.1.-, 3.1.1.17
   2-Oxepanone + H2O => 6-Hydroxyhexanoate + H+  (cytosol)
   Genes: lmoi:VV02_08280
2. N-cyclohexylformamide hydro-lyase (rxn04023_c), EC 4.2.1.103
   N-Cyclohexylformamide + H+ <=> Cyclohexyl isocyanide + H2O  (cytosol)
   Genes: cser:CCO03_18330

Butanoate metabolism
1. butanal dehydrogenase (rxn34627_c), EC 1.2.1.10, 1.2.1.57, 1.2.1.87
   Butanal + NAD + CoA <=> NADH + H+ + Butyryl-CoA  (cytosol)
   Genes: nci:NCTC10296_00918 or nsi:A6J88_04440

Arachidonic acid metabolism
1. Glutathione: 15-HPETE oxidoreductase (rxn04841_c), EC 1.11.1.9
   15(S)-HPETE + 2 GSH => Oxidized glutathione + 15(S)-HETE + H2O  (cytosol)
   Genes: nzo:SAMEA4504057_0996
2. Glutathione: 5-HPETE oxidoreductase (rxn04840_c), EC 1.11.1.9
   5(S)-HPETE + 2 GSH => 5-HETE + H2O + Oxidized glutathione  (cytosol)
   Genes: nzo:SAMEA4504057_0996

Polyketide sugar unit biosynthesis
1. Dtdp-3-Amino-3,4,6-Trideoxy-D-Glucose:2-Oxoglutarate Aminotransferase (rxn04288_c), EC 2.6.1.-
   dTDP-3-oxo-4,6-dideoxy-D-glucose + L-Glutamate <=> dTDP-3-amino-3,4,6-trideoxy-D-glucose + 2-Oxoglutarate  (cytosol)
   Genes: plab:C6361_24070

superpathway of fatty acid biosynthesis initiation (E. coli)
1. Malonyl-[Acyl-Carrier-Protein] Carboxy-Lyase (rxn08861_c), EC 2.3.1.-, 2.3.1.41, 4.1.1.-
   Malonyl-acyl-carrierprotein- <=> CO2 + Acetyl-ACP  (cytosol)

L-methionine biosynthesis IV (archaea)
1. rxn41427_c, EC 2.8.1.m
   2 Reduced-ferredoxins + 3 H+ + H2S + L-Aspartate4-semialdehyde <=> 2 Oxidized-ferredoxins + H2O + Homocysteine  (cytosol)

pyoverdine I biosynthesis
1. rxn42091_c
   2 N5-formyl-N5-hydroxy-L-ornithine + 11 ATP + L-Glutamate + L-Lysine + L-Arginine + 2 L-Serine + L-Tyrosine + 2 L-Threonine + L-2,4-Diaminobutyrate <=> ferribactin + H2O + 11 PPi + 11 AMP + 22 H+  (cytosol)
2. RXN-11126 (rxn21417_c)
   2 N5-formyl-N5-hydroxy-L-ornithine + L-Glutamate + L-Lysine + L-Arginine + 2 L-Serine + L-Tyrosine + 2 L-Threonine + L-2,4-Diaminobutyrate <=> ferribactin + 12 H2O  (cytosol)

L-lysine biosynthesis I
1. L-Aspartate-4-Semialdehyde Hydro-Lyase (Adding Pyruvate And Cyclizing) (rxn01644_c), EC 4.2.1.52
   Pyruvate + L-Aspartate4-semialdehyde => Dihydrodipicolinate + 2 H2O + H+  (cytosol)

iron reduction and absorption
1. RXN-9458.ce (rxn25583_c)
   2 Fe2+ [extracellular] <=> 2 Fe2+ [cytosol]

assimilatory sulfate reduction II
1. SULFITE-REDUCTASE-FERREDOXIN-RXN (rxn27266_c), EC 1.8.7.1
   3 H2O + H2S + 6 Oxidized-ferredoxins <=> 6 H+ + Sulfite + 6 Reduced-ferredoxins  (cytosol)

1,3-propanediol biosynthesis (engineered)
1. D-glucose transport in via proton symport (rxn05573_c)
   D-Glucose [extracellular] + H+ [extracellular] <=> D-Glucose [cytosol] + H+ [cytosol]

nitrite-dependent anaerobic methane oxidation
1. R09996 (rxn16842_c)
   2 NO <=> O2 + N2  (cytosol)